Exchange and demand reactions in Marinomonas ushuaiensis DSM 15871
Subsystem of EMBL GEMs Marinomonas ushuaiensis DSM 15871, a genome-scale metabolic model of Marinomonas ushuaiensis DSM 15871. It holds 237 reactions.

Boundary reactions, extracellular space, both ways: D-Glucose; H2O; 2',3'-Cyclic AMP; 2',3'-Cyclic CMP; 2',3'-Cyclic GMP; 2',3'-Cyclic UMP; 2-Dehydro-D-gluconate; H+; Bicarbonate; 2-Phosphoglycolate; L-Leucine; 3'-AMP; 3'-cmp; 3'-GMP; 3 Hydroxyphenylacetic acid; 3-Hydroxypropanoate; 3-Methylbutanoic acid; L-alanine-D-glutamate-meso-2,6-diaminoheptanedioate; 3'-UMP; 4-Hydroxyphenylacetaldehyde; L-Alanine; 4-Hydroxy-L-threonine; Chloride; L-alanine-D-glutamate-meso-2,6-diaminoheptanedioate-D-alanine; L-Arabinose; 4-Aminobutanoate; Acetoacetate; Acetaldehyde; N-Acetyl-D-galactosamine 1-phosphate; N-Acetyl-D-glucosamine 1-phosphate; Acetate; Choline; Phosphate; O-Acetyl-L-serine; R Acetoin; Inosine; Ammonium; Adenine; Agmatine; 2-Oxoglutarate; L-Malate; D-Alanyl-D-alanine; L-Asparagine; L-Cysteine; D-Alanine; L-Glutamine; Glycine; L-Serine; L-Threonine; L-Arginine; Allantoin; AMP; Cys-Gly; Maltose; N-Acetyl-D-glucosamine(anhydrous)N-Acetylmuramic acid; D Arabinose; Fe3+; L-Lysine; Ornithine; L-Aspartate; Arsenite; Arsenate; Potassium; L-Proline; Cellobiose; Methanol; Butanol; Butyrate (n-C4:0); Benzoate; Calcium; Choline sulfate; Citrate; Magnesium; Mn2+; Co2+; Zinc; Succinate; Formate; Cold adapted KDO(2)-lipid (A); Oxalate; CMP; CO2; L-Carnitine; Cytosine; Cu2+; Hydrogen cyanide; O2; L-Cystathionine; L-Glutamate; Cytidine; Diacetyl; Deoxyadenosine; Deoxyinosine; DAMP; Decanoate (n-C10:0); DCMP; Deoxycytidine; Dodecanoate (n-C12:0); DGMP; Deoxyguanosine; DIMP; D-Lactate; Dimethyl sulfide; Dimethyl sulfoxide; D-Serine; DTMP; DUMP; Deoxyuridine; 1-deoxy-D-xylulose; D-Galacturonate; Hexadecanoate (n-C16:0); Hexadecenoate (n-C16:1); Octadecanoate (n-C18:0); Octadecenoate (n-C18:1); Tetradecanoate (n-C14:0); Ethanol; H2; Formaldehyde; Fe2+; Enterochelin; Fe-enterobactin; Ferrioxamine-E-fe; Ferrioxamine-E; D-Fructose; D-Fructuronate; L-Fucose; Fumarate; D-Glucose 1-phosphate; Sn-Glycero-3-phosphocholine; Sn-Glycero-3-phosphoethanolamine; Glycerophosphoglycerol; Sn-Glycero-3-phospho-1-inositol; Glycerophosphoserine; Alpha-D-Galactose 1-phosphate; D Galactarate; D-Galactarate; Reduced glutathione; D-Gluconate; D-Glucuronate 1-phosphate; D-Glucuronate; Glycerol 3-phosphate; Glycine betaine; Glycerol 2-phosphate; Glycolate; Glycerol; 4-Amino-4-deoxy-L-arabinose modified core oligosaccharide lipid A (G. metallireducens, variant 1); GMP; Guanosine; Hydrogen peroxide; Guanine.
Boundary reactions, extracellular space, both ways: Hydrogen sulfide; Hexanesulfonate; L-Histidine; L-Homoserine; 4-Hydroxyphenylacetate; Hypoxanthine; Hexanoate (n-C6:0); Taurine; L-Isoleucine; IMP; Indole; Myo-Inositol; KDO(2)-lipid IV(A); Lactose; L-alanine-L-glutamate; KDO(2)-lipid (A); Lipoate; L-Lactate; Maltoheptaose; Melibiose; L-Methionine; Molybdate; Undecaprenyl diphosphate; Methanesulfonate; Nitrous oxide; Nicotinate; NMN; Nitrite; UMP; Nitrate; Nitric oxide; Uridine; Octanoate (n-C8:0); Phenylacetaldehyde; Phenylacetic acid; (R)-Pantothenate; Propionate (n-C3:0); 1-Propanol; Phenylpropanoate; L-Prolinylglycine; Putrescine; Pyruvate; Quinate; UDPglucose; Sulfate; L-Tyrosine; L-Valine; Raffinose; Ribitol; Spermidine; Thiocyanate; UDPgalactose; Urea; D-Ribose; D-Sorbitol; Sulfite; Sulfur; Sucrose; D-tartrate; Tetrathionate; Thiamin; Thymidine; Trimethylamine; Trimethylamine N-oxide; Toluene; Trehalose; Thiosulfate; Tetradecenoate (n-C14:1); Tyramine; UDP-N-acetyl-D-glucosamine; Undecaprenyl phosphate; UDP-N-acetyl-D-galactosamine; UDP-D-glucuronate; Uracil; Xanthine; Xanthosine 5'-phosphate; Xanthosine; D-Xylose; L-Xylulose.
Boundary reactions, cytosol, leaves the system: 2-Octaprenyl-6-hydroxyphenol; 4-Hydroxy-benzyl alcohol; 5'-deoxyribose; Bis-molybdopterin guanine dinucleotide; Heme O; 4-hydroxy-5-methyl-3(2H)-furanone; Lipoate (protein bound); Siroheme.